# Glycosphingolipid biosynthesis - ganglio series - Auxenochlorella protothecoides
KEGG pathway apro00604
Organism: Auxenochlorella protothecoides (Eukaryotes > Plants > Green algae > Trebouxiophyceae)
The steps and any description are KEGG's general ones. This genome's genes are matched to them by orthology.
Class: Metabolism > Glycan biosynthesis and metabolism

## Reactions
- GM1 => GM2. GM1 + H2O <=> GM2 + D-Galactose (R06010, EC 3.2.1.23). Catalysed by beta-galactosidase: F751_2864.
- GM2 => GM3. GM2 + H2O <=> GM3 + N-Acetyl-D-galactosamine (R06004, EC 3.2.1.52). Catalysed by hexosaminidase: F751_0467.

## Other genes on the map
- F751_4927: hypothetical protein [K03372; EC 2.3.1.-]

## Compounds on the reference map, across all species
Lactosylceramide; GM3; GM2; GM1; GD1a; GT1a; GD3; GD2; GD1b; GT1b; GQ1b; GT3; GT2; GT1c; GQ1c; GP1c; GA2; Asialo-GM1; GM1b; GD1c; GD1a; GT1aalpha; GQ1balpha; GM2alpha; GM1alpha; GD1beta; Fucosyl-GM1; N-Acetylgalactosaminyl GM1b; N-Acetylgalactosaminyl GD1a; 9-O-Acetylated GD3; 9-O-Acetylated GT3

## Related pathways
- Sphingolipid metabolism
